Pathway: Amino sugar and nucleotide sugar metabolism - Luteibacter aegosomaticola
KEGG pathway laes00520
Organism: Luteibacter aegosomaticola (Prokaryotes > Bacteria > other Gammaproteobacteria > Luteibacter)
The steps and any description are KEGG's general ones. This genome's genes are matched to them by orthology.
Class: Metabolism > Glycan biosynthesis and metabolism

UDP-MurNAc biosynthesis, Fru-6P => UDP-MurNAc (module M00995, complete in this genome)
Step 1: D-Fructose 6-phosphate => D-Glucosamine 6-phosphate. L-Glutamine + D-Fructose 6-phosphate <=> L-Glutamate + D-Glucosamine 6-phosphate (R00768, EC 2.6.1.16). Catalysed by glutamine---fructose-6-phosphate transaminase (isomerizing): L2Y96_22320, glmS (L2Y96_04770).
Step 2: D-Glucosamine 6-phosphate <=> alpha-D-Glucosamine 1-phosphate. alpha-D-Glucosamine 1-phosphate <=> D-Glucosamine 6-phosphate (R02060, EC 5.4.2.10). Catalysed by phosphoglucosamine mutase: glmM (L2Y96_13235).
Step 3: alpha-D-Glucosamine 1-phosphate => N-Acetyl-alpha-D-glucosamine 1-phosphate. Acetyl-CoA + alpha-D-Glucosamine 1-phosphate <=> CoA + N-Acetyl-alpha-D-glucosamine 1-phosphate (R05332, EC 2.3.1.157). Catalysed by bifunctional UDP-N-acetylglucosamine pyrophosphorylase / glucosamine-1-phosphate N-acetyltransferase: glmU (L2Y96_01450).
Step 4: N-Acetyl-alpha-D-glucosamine 1-phosphate => UDP-N-acetyl-alpha-D-glucosamine. UTP + N-Acetyl-alpha-D-glucosamine 1-phosphate <=> Diphosphate + UDP-N-acetyl-alpha-D-glucosamine (R00416, EC 2.7.7.23). Catalysed by bifunctional UDP-N-acetylglucosamine pyrophosphorylase / glucosamine-1-phosphate N-acetyltransferase: glmU.
Step 5: UDP-N-acetyl-alpha-D-glucosamine => UDP-N-acetyl-3-(1-carboxyvinyl)-D-glucosamine. Phosphoenolpyruvate + UDP-N-acetyl-alpha-D-glucosamine <=> UDP-N-acetyl-3-(1-carboxyvinyl)-D-glucosamine + Orthophosphate (R00660, EC 2.5.1.7). Catalysed by UDP-N-acetylglucosamine 1-carboxyvinyltransferase: murA (L2Y96_05135).
Step 6: UDP-N-acetyl-3-(1-carboxyvinyl)-D-glucosamine => UDP-N-acetylmuramate. UDP-N-acetylmuramate + NAD+ <=> UDP-N-acetyl-3-(1-carboxyvinyl)-D-glucosamine + NADH + H+ (R03191, EC 1.3.1.98). Catalysed by UDP-N-acetylmuramate dehydrogenase: murB (L2Y96_15825). Alternatively: UDP-N-acetylmuramate + NADP+ <=> UDP-N-acetyl-3-(1-carboxyvinyl)-D-glucosamine + NADPH + H+ (R03192, EC 1.3.1.98). Catalysed by UDP-N-acetylmuramate dehydrogenase: murB.

UDP-MurNAc biosynthesis, anhMurNAc => UDP-MurNAc (module M00996, complete in this genome)
Step 1: 1,6-Anhydro-N-acetyl-beta-muramate => N-Acetylmuramic acid 6-phosphate. ATP + 1,6-Anhydro-N-acetyl-beta-muramate + H2O <=> ADP + N-Acetylmuramic acid 6-phosphate (R12755, EC 2.7.1.170). Catalysed by anhydro-N-acetylmuramic acid kinase: L2Y96_21585.
Step 2: N-Acetylmuramic acid 6-phosphate => N-Acetylmuramate. N-Acetylmuramic acid 6-phosphate + H2O <=> N-Acetylmuramate + Orthophosphate (R11785, EC 3.1.3.105). Catalysed by N-acetyl-D-muramate 6-phosphate phosphatase: L2Y96_15335.
Step 3: N-Acetylmuramate => N-Acetylmuramic acid alpha-1-phosphate. N-Acetylmuramate + ATP <=> N-Acetylmuramic acid alpha-1-phosphate + ADP (R11024, EC 2.7.1.221). Catalysed by N-acetylmuramate 1-kinase: L2Y96_17415.
Step 4: N-Acetylmuramic acid alpha-1-phosphate => UDP-N-acetylmuramate. N-Acetylmuramic acid alpha-1-phosphate + UTP <=> UDP-N-acetylmuramate + Diphosphate (R11025, EC 2.7.7.99). Catalysed by N-acetyl-alpha-D-muramate 1-phosphate uridylyltransferase: L2Y96_17420.

UDP-Glc biosynthesis, Glc => UDP-Glc (module M00549, complete in this genome)
Step 1: alpha-D-Glucose => alpha-D-Glucose 6-phosphate. ATP + alpha-D-Glucose <=> ADP + alpha-D-Glucose 6-phosphate (R01786, EC 2.7.1.2). Catalysed by glucokinase: glk (L2Y96_22270), glk (L2Y96_02090), L2Y96_03030, glk (L2Y96_07170).
Step 2: alpha-D-Glucose 6-phosphate <=> D-Glucose 1-phosphate. D-Glucose 1-phosphate <=> alpha-D-Glucose 6-phosphate (R00959, EC 5.4.2.2). Catalysed by phosphoglucomutase: pgm (L2Y96_10845); phosphomannomutase / phosphoglucomutase: L2Y96_21615, L2Y96_04840.
Step 3: D-Glucose 1-phosphate <=> UDP-glucose. UTP + D-Glucose 1-phosphate <=> Diphosphate + UDP-glucose (R00289, EC 2.7.7.9). Catalysed by UTP--glucose-1-phosphate uridylyltransferase: L2Y96_08890.

GDP-Man biosynthesis, Fru-6P => GDP-Man (module M01000, complete in this genome)
Step 1: D-Fructose 6-phosphate <=> D-Mannose 6-phosphate. D-Mannose 6-phosphate <=> D-Fructose 6-phosphate (R00772, EC 5.3.1.8). Catalysed by mannose-1-phosphate guanylyltransferase / mannose-6-phosphate isomerase: L2Y96_04850.
Step 2: D-Mannose 6-phosphate <=> D-Mannose 1-phosphate (R01818, EC 5.4.2.8). Catalysed by phosphomannomutase / phosphoglucomutase: L2Y96_21615, L2Y96_04840.
Step 3: D-Mannose 1-phosphate <=> GDP-mannose. GTP + D-Mannose 1-phosphate <=> Diphosphate + GDP-mannose (R00885, EC 2.7.7.13). Catalysed by mannose-1-phosphate guanylyltransferase / mannose-6-phosphate isomerase: L2Y96_04850.

UDP-GlcA/GalA biosynthesis, UDP-Glc => UDP-GlcA => UDP-GalA (module M00999, complete in this genome)
Step 1: UDP-glucose => UDP-glucuronate. UDP-glucose + H2O + 2 NAD+ <=> UDP-glucuronate + 2 NADH + 2 H+ (R00286, EC 1.1.1.22). Catalysed by UDPglucose 6-dehydrogenase: L2Y96_11745, L2Y96_04680.
Step 2: UDP-glucuronate <=> UDP-D-galacturonate (R01385, EC 5.1.3.6). Catalysed by UDP-glucuronate 4-epimerase: L2Y96_15795.

Further reactions
  UDP-glucose <=> UDP-alpha-D-galactose (R00291, EC 5.1.3.2). Catalysed by UDP-glucose 4-epimerase: galE (L2Y96_09950), galE (L2Y96_11725), L2Y96_00905, L2Y96_06610.
  Chitin => N-Acetyl-D-glucosamine. Chitin + H2O <=> N-Acetyl-D-glucosamine + Chitin (R01206, EC 3.2.1.14). Catalysed by chitinase: L2Y96_11290.
  N-Acetyl-D-glucosamine 6-phosphate => D-Glucosamine 6-phosphate. N-Acetyl-D-glucosamine 6-phosphate + H2O <=> D-Glucosamine 6-phosphate + Acetate (R02059, EC 3.5.1.25). Catalysed by N-acetylglucosamine-6-phosphate deacetylase: nagA (L2Y96_22325).
  N-Acetyl-D-glucosamine => N-Acetyl-alpha-D-glucosamine 1-phosphate. N-Acetyl-D-glucosamine + ATP <=> N-Acetyl-alpha-D-glucosamine 1-phosphate + ADP (R08968, EC 2.7.1.162, 2.7.1.-). Catalysed by N-acetylmuramate 1-kinase: L2Y96_17415.
  D-Glucosaminide => D-Glucosamine. D-Glucosamine + D-Glucosaminide <=> D-Glucosaminide + H2O (R01966, EC 3.2.1.165). Catalysed by exo-1,4-beta-D-glucosaminidase: L2Y96_03010.
  Chitin => Chitobiose. Chitin + H2O <=> Chitobiose + Chitin (R02334, EC 3.2.1.14). Catalysed by chitinase: L2Y96_11290.
  Chitobiose => N-Acetyl-D-glucosamine. Chitobiose + H2O <=> 2 N-Acetyl-D-glucosamine (R00022, EC 3.2.1.52). Catalysed by beta-N-acetylhexosaminidase: nagZ (L2Y96_09340); hexosaminidase: L2Y96_22260, L2Y96_03025, L2Y96_07160.
  alpha-D-Glucose 6-phosphate <=> beta-D-Fructose 6-phosphate (R02740, EC 5.3.1.9). Catalysed by glucose-6-phosphate isomerase: pgi (L2Y96_14770).
  alpha-D-Glucose 6-phosphate <=> D-Fructose 6-phosphate (R13199, EC 5.3.1.9). Catalysed by glucose-6-phosphate isomerase: pgi.
  D-Mannose => D-Mannose 6-phosphate. Protein N(pi)-phospho-L-histidine + D-Mannose <=> Protein histidine + D-Mannose 6-phosphate (R02630, EC 2.7.1.191). Catalysed by mannose PTS system EIIA component: L2Y96_05080.
  D-Fructose => D-Fructose 6-phosphate. ATP + D-Fructose <=> ADP + D-Fructose 6-phosphate (R00760, EC 2.7.1.4). Catalysed by fructokinase: L2Y96_18475.

Other genes on the map
  tviB (L2Y96_10095): Vi polysaccharide biosynthesis UDP-N-acetylglucosamine C-6 dehydrogenase TviB [K02474; EC 1.1.1.136, 1.1.1.-]
  L2Y96_15800: nucleotide sugar dehydrogenase [K02474; EC 1.1.1.136, 1.1.1.-]
  gmd (L2Y96_04830): GDP-mannose 4,6-dehydratase [K01711; EC 4.2.1.47]
  L2Y96_04835: NAD-dependent epimerase/dehydratase family protein [K22252; EC 1.1.1.135]
  L2Y96_02940: 2Fe-2S iron-sulfur cluster-binding protein [K00523; EC 1.17.1.1]

Modules complete in this genome
  UDP-Glc biosynthesis, Glc => UDP-Glc (M00549)
  UDP-GlcNAc biosynthesis, prokaryotes, Fru-6P => UDP-GlcNAc (M00909)
  UDP-MurNAc biosynthesis, Fru-6P => UDP-MurNAc (M00995)
  UDP-GlcA/GalA biosynthesis, UDP-Glc => UDP-GlcA => UDP-GalA (M00999)
  UDP-MurNAc biosynthesis, anhMurNAc => UDP-MurNAc (M00996)
  GDP-Man biosynthesis, Fru-6P => GDP-Man (M01000)
